Sox30
Organism: Mus musculus (translated from human by orthology)
Evidence: text mining, prediction, high-throughput screens or automatic expansion of pathway diagrams; not curated as such by hand
Identifier: Q8CGW4
Protein name: Transcription factor SOX-30

Text-mined or predicted regulation:
- Transcription factors without a cited paper, each regulates transcription of Sox30: Cebpa, Ctcf, Egr1, Gata3, Prdm14, Tp53 [PAZAR, DoRothEA confidence D]